A KEGG organism pathway
Organism: Solibacillus silvestris StLB046 (Prokaryotes > Bacteria > Bacilli > Solibacillus)
Derived from the reference map by orthology, which does not show that the pathway is active here.

Reaction sequence 1:
Step 1: L-Serine => O-Acetyl-L-serine. L-Serine + Acetyl-CoA <=> O-Acetyl-L-serine + CoA (R00586, EC 2.3.1.30). Catalysed by serine O-acetyltransferase: SSIL_2559.
Step 2: O-Acetyl-L-serine + Hydrogen sulfide => L-Cysteine. O-Acetyl-L-serine + Hydrogen sulfide <=> L-Cysteine + Acetate (R00897, EC 2.5.1.47). Catalysed by cysteine synthase: SSIL_0010.

Further reactions:
* Sulfite <=> Hydrogen sulfide. Hydrogen sulfide + 3 NADP+ + 3 H2O <=> Sulfite + 3 NADPH + 3 H+ (R00858, EC 1.8.1.2). Catalysed by sulfite reductase (NADPH) flavoprotein alpha-component: SSIL_1294; sulfite reductase (NADPH) hemoprotein beta-component: SSIL_1295.
* 3'-Phosphoadenylyl sulfate => Adenylyl sulfate. 3'-Phosphoadenylyl sulfate + H2O <=> Adenylyl sulfate + Orthophosphate (R00508, EC 3.1.3.7). Catalysed by bifunctional oligoribonuclease and PAP phosphatase NrnA: SSIL_1176.
* O-Succinyl-L-homoserine + Hydrogen sulfide => Succinate + L-Homocysteine. O-Succinyl-L-homoserine + Hydrogen sulfide <=> L-Homocysteine + Succinate (R01288, EC 2.5.1.48). Catalysed by cystathionine gamma-synthase: SSIL_2038.
* Thiosulfate => Sulfite. Thiosulfate + Cyanide ion <=> Sulfite + Thiocyanate (R01931, EC 2.8.1.1). Catalysed by thiosulfate/3-mercaptopyruvate sulfurtransferase: SSIL_2656, SSIL_3331.
* L-Homoserine => O-Succinyl-L-homoserine. Succinyl-CoA + L-Homoserine <=> CoA + O-Succinyl-L-homoserine (R01777, EC 2.3.1.46). Catalysed by homoserine O-succinyltransferase/O-acetyltransferase: SSIL_2180.
* Alkanesulfonate => Sulfite. Alkanesulfonate + Reduced FMN + Oxygen <=> Aldehyde + FMN + Sulfite + H2O (R07210, EC 1.14.14.5). Catalysed by FMN reductase: SSIL_2031, SSIL_3500; alkanesulfonate monooxygenase: SSIL_2029.
* Methanesulfonic acid => Sulfite. Methanesulfonic acid + Reduced FMN + Oxygen <=> FMN + Sulfite + H2O + Formaldehyde (R10206, EC 1.14.14.34, 1.14.14.5). Catalysed by FMN reductase: SSIL_2031, SSIL_3500; alkanesulfonate monooxygenase: SSIL_2029.

Other genes on the map:
* SSIL_1188: sulfonate transport system permease protein [K15554]
* SSIL_1189: sulfonate transport system substrate-binding protein [K15553]
* ssuB (SSIL_1190): ABC-type nitrate/sulfonate/bicarbonate transport system, ATPase component [K15555; EC 7.6.2.14]
* SSIL_2514: sulfonate transport system ATP-binding protein [K15555; EC 7.6.2.14]
* SSIL_2515: sulfonate transport system substrate-binding protein [K15553]
* SSIL_2516: sulfonate transport system permease protein [K15554]
* SSIL_2517: sulfonate transport system permease protein [K15554]

Compounds on the reference map, across all species:
Acetate; Succinate; 3'-Phosphoadenylyl sulfate; Adenosine 3',5'-bisphosphate; Sulfate; L-Serine; L-Methionine; Acetaldehyde; Sulfur; Sulfite; L-Cysteine; L-Homocysteine; Adenylyl sulfate; Taurine; L-Homoserine; Hydrogen sulfide; Thiosulfate; Methanethiol; Acrylic acid; Dimethyl sulfide; Propenoyl-CoA; O-Acetyl-L-serine; 3-Hydroxypropanoate; O-Succinyl-L-homoserine; 4-Methylthio-2-oxobutanoic acid; Trithionate; Tetrathionate; S-Methyl-L-methionine; 2-(Methylthio)ethanesulfonate; S,S-Dimethyl-beta-propiothetin; 3-(Methylthio)propanoate; Dimethyl sulfone; Dimethyl sulfoxide; Methanesulfonic acid; Alkanesulfonate; S-Sulfanylglutathione; Polysulfide; 3-(Methylthio)propanoyl-CoA; 3-(Methylthio)acryloyl-CoA; (2R)-2-Hydroxy-4-(methylsulfanyl)butanoate; (2R)-4-(Dimethylsulfaniumyl)-2-hydroxybutanoate; Protein-trisulfide; 3-Aminopropyl(dimethyl)sulfanium; 3-Dimethylsulfoniopropionaldehyde

The pathway described above: Sulfur metabolism - Solibacillus silvestris StLB046
KEGG pathway siv00920
Class: Metabolism > Energy metabolism

Sulfur is an essential element for life and the metabolism of organic sulfur compounds plays an important role in the global sulfur cycle. Sulfur occurs in various oxidation states ranging from +6 in sulfate to -2 in sulfide (H2S). Sulfate reduction can occur in both an energy consuming assimilatory pathway and an energy producing dissimilatory pathway. The assimilatory pathway, which is found in a wide range of organisms, produces reduced sulfur compounds for the biosynthesis of S-containing amino acids and does not lead to direct excretion of sulfide. In the dissimilatory pathway, which is restricted to obligatory anaerobic bacterial and archaeal lineages, sulfate (or sulfur) is the terminal electron acceptor of the respiratory chain producing large quantities of inorganic sulfide. Both pathways start from the activation of sulfate by reaction with ATP to form adenylyl sulfate (APS). In the assimilatory pathway APS is converted to 3'-phosphoadenylyl sulfate (PAPS) and then reduced to sulfite, and sulfite is further reduced to sulfide by the assimilatory sulfite reductase. In the dissimilatory pathway APS is directly reduced to sulfite, and sulfite is further reduced to sulfide by the dissimilatory sulfite reductase. The capacity for oxidation of sulfur is quite widespread among bacteria and archaea, comprising phototrophs and chemolithoautotrophs. The SOX (sulfur-oxidation) system is a well-known sulfur oxidation pathway and is found in both photosynthetic and non-photosynthetic sulfur-oxidizing bacteria. Green sulfur bacteria and purple sulfur bacteria carry out anoxygenic photosynthesis with reduced sulfur compounds such as sulfide and elemental sulfur, as well as thiosulfate (in some species with the SOX system), as the electron donor for photoautotrophic growth. In some chemolithoautotrophic sulfur oxidizers (such as Thiobacillus denitrificans), it has been suggested that dissimilatory sulfur reduction enzymes operate in the reverse direction, forming a sulfur oxidation pathway from sulfite to APS and then to sulfate.

Modules complete in this genome:
* Cysteine biosynthesis, serine => cysteine (M00021)

Related pathways:
* Glycine, serine and threonine metabolism; Cysteine and methionine metabolism; Propanoate metabolism; Methane metabolism; Other carbon fixation pathways
